TRNA-queuosine biosynthesis in Gloeothece verrucosa PCC 7822

Class: tRNA modification. Proteins placed by automatic annotation (unreviewed entries).

Member: preQ1 synthase (EC 1.7.1.13). Genes: queF (Cyan7822_1756, E0U8J7)
  7-aminomethyl-7-carbaguanine + 2 NADP(+) = 7-cyano-7-carbaguanine + 2 NADPH + 3 H(+) [RHEA:13409]
Member: tRNA-guanosine(34) preQ1 transglycosylase (EC 2.4.2.29). Genes: tgt (Cyan7822_0782, E0UBH6)
  7-aminomethyl-7-carbaguanine + guanosine(34) in tRNA = 7-aminomethyl-7-carbaguanosine(34) in tRNA + guanine [RHEA:24104]
Member: S-adenosylmethionine:tRNA ribosyltransferase-isomerase (EC 2.4.99.17). Genes: queA (Cyan7822_4147, E0U7X8)
  7-aminomethyl-7-carbaguanosine(34) in tRNA + S-adenosyl-L-methionine = epoxyqueuosine(34) in tRNA + adenine + L-methionine + 2 H(+) [RHEA:32155]
Member: epoxyqueuosine reductase (EC 1.17.99.6). Genes: queG (Cyan7822_4499, E0UCU4)
  epoxyqueuosine(34) in tRNA + AH2 = queuosine(34) in tRNA + A + H2O [RHEA:32159]
